Lipopolysaccharide biosynthesis - Moraxella nasibovis
KEGG pathway mnj00540
Organism: Moraxella nasibovis (Prokaryotes > Bacteria > other Gammaproteobacteria > Moraxella)
The steps and any description are KEGG's general ones. This genome's genes are matched to them by orthology.
Class: Metabolism > Glycan biosynthesis and metabolism

KDO2-lipid A biosynthesis, Raetz pathway, LpxL-LpxM type (module M00060, partly present):
(1) UDP-N-acetyl-alpha-D-glucosamine => UDP-3-O-(3-hydroxytetradecanoyl)-N-acetylglucosamine. (3R)-3-Hydroxytetradecanoyl-[acyl-carrier protein] + UDP-N-acetyl-alpha-D-glucosamine <=> Acyl-carrier protein + UDP-3-O-(3-hydroxytetradecanoyl)-N-acetylglucosamine (R04567, EC 2.3.1.129). Catalysed by UDP-N-acetylglucosamine acyltransferase: lpxA (LU290_04445).
(2) UDP-3-O-(3-hydroxytetradecanoyl)-N-acetylglucosamine => UDP-3-O-(3-hydroxytetradecanoyl)-D-glucosamine. UDP-3-O-(3-hydroxytetradecanoyl)-N-acetylglucosamine + H2O <=> UDP-3-O-(3-hydroxytetradecanoyl)-D-glucosamine + Acetate (R04587, EC 3.5.1.108). Catalysed by UDP-3-O-[3-hydroxymyristoyl] N-acetylglucosamine deacetylase: lpxC (LU290_07860).
(3) UDP-3-O-(3-hydroxytetradecanoyl)-D-glucosamine => UDP-2,3-bis(3-hydroxytetradecanoyl)glucosamine. UDP-3-O-(3-hydroxytetradecanoyl)-D-glucosamine + (3R)-3-Hydroxytetradecanoyl-[acyl-carrier protein] <=> UDP-2,3-bis(3-hydroxytetradecanoyl)glucosamine + Acyl-carrier protein (R04550, EC 2.3.1.191). Catalysed by UDP-3-O-[3-hydroxymyristoyl] glucosamine N-acyltransferase: lpxD (LU290_04435).
(4) UDP-2,3-bis(3-hydroxytetradecanoyl)glucosamine => Lipid X. UDP-2,3-bis(3-hydroxytetradecanoyl)glucosamine + H2O <=> UMP + Lipid X (R04549, EC 3.6.1.54). Catalysed by UDP-2,3-diacylglucosamine hydrolase: LU290_02915.
(5) UDP-2,3-bis(3-hydroxytetradecanoyl)glucosamine + Lipid X => Lipid A disaccharide. UDP-2,3-bis(3-hydroxytetradecanoyl)glucosamine + Lipid X <=> UDP + Lipid A disaccharide (R04606, EC 2.4.1.182). Catalysed by lipid-A-disaccharide synthase: lpxB (LU290_03040).
(6) Lipid A disaccharide => 2,3,2'3'-Tetrakis(3-hydroxytetradecanoyl)-D-glucosaminyl-1,6-beta-D-glucosamine 1,4'-bisphosphate. ATP + Lipid A disaccharide <=> ADP + 2,3,2'3'-Tetrakis(3-hydroxytetradecanoyl)-D-glucosaminyl-1,6-beta-D-glucosamine 1,4'-bisphosphate (R04657, EC 2.7.1.130). Catalysed by tetraacyldisaccharide 4'-kinase: lpxK (LU290_03150).
(7) 2,3,2'3'-Tetrakis(3-hydroxytetradecanoyl)-D-glucosaminyl-1,6-beta-D-glucosamine 1,4'-bisphosphate => 3-Deoxy-D-manno-octulosonyl-lipid IV(A). 2,3,2'3'-Tetrakis(3-hydroxytetradecanoyl)-D-glucosaminyl-1,6-beta-D-glucosamine 1,4'-bisphosphate + CMP-3-deoxy-D-manno-octulosonate <=> 3-Deoxy-D-manno-octulosonyl-lipid IV(A) + CMP (R04658, EC 2.4.99.12). Catalysed by 3-deoxy-D-manno-octulosonic-acid transferase: LU290_08035.
(8) 3-Deoxy-D-manno-octulosonyl-lipid IV(A) => KDO2-lipid IVA. 3-Deoxy-D-manno-octulosonyl-lipid IV(A) + CMP-3-deoxy-D-manno-octulosonate <=> KDO2-lipid IVA + CMP (R05074, EC 2.4.99.13). Catalysed by 3-deoxy-D-manno-octulosonic-acid transferase: LU290_08035.
(9) KDO2-lipid IVA => Lauroyl-KDO2-lipid IV(A). Dodecanoyl-[acyl-carrier protein] + KDO2-lipid IVA <=> Lauroyl-KDO2-lipid IV(A) + Acyl-carrier protein (R05146, EC 2.3.1.241). Catalysed by Kdo2-lipid IVA lauroyltransferase/acyltransferase: LU290_06145.
(10) Lauroyl-KDO2-lipid IV(A) => KDO2-lipid A. Reaction R05075. No gene is listed for this step.

Further reactions:
  Octadecanoyl-[acyl-carrier protein] + H. pylori KDO2-lipid IVA <=> Stearoyl-KDO2-lipid IVA + Acyl-carrier protein (R12193, EC 2.3.1.-). Catalysed by Kdo2-lipid IVA lauroyltransferase/acyltransferase: LU290_06145.
  3-Deoxy-D-manno-octulosonyl-lipid IV(A) + CMP-3-deoxy-D-manno-octulosonate <=> Di[3-deoxy-D-manno-octulosonyl]-lipid IV(A) + CMP (R06285, EC 2.4.99.13). Catalysed by 3-deoxy-D-manno-octulosonic-acid transferase: LU290_08035.

Other genes on the map:
  LU290_05295: lipid
